Organism: Vaccinium macrocarpon
Source: MapMan bin assignment (PLAZA 5.0)

Genes assigned to this bin (1):
- vmacro12953

MapMan bin: Lipid metabolism > lipid trafficking > peroxisomal fatty acid transporter (PXA1)
Identifier: 5.8.4
Parent bin: Lipid metabolism > lipid trafficking
